Organism: Panicum virgatum
Source: PlantRegMap
Method: promoter motif matches that lie in conserved elements or pass the FunTFBS conservation filter

Targets with a functional binding site (FunTFBS) (47):
Pavir.1NG287400, Pavir.5NG170800, Pavir.5KG235200, Pavir.8KG166600, Pavir.2KG192000, Pavir.J431400, Pavir.2NG053700, Pavir.5KG063500, Pavir.8KG024800, Pavir.3NG166900, Pavir.5KG255000, Pavir.3NG048300, Pavir.6KG397500, Pavir.2NG298100, Pavir.5KG162400, Pavir.4KG349400, Pavir.9KG481300, Pavir.3KG071200, Pavir.9KG538300, Pavir.J145400, Pavir.9KG488300, Pavir.9NG418000, Pavir.9NG069700, Pavir.5KG186900, Pavir.5KG453000,
Pavir.6NG346300, Pavir.3KG519500, Pavir.1NG228600, Pavir.2NG483600, Pavir.9KG192000, Pavir.9NG495000, Pavir.2KG383100, Pavir.3NG082900, Pavir.9NG482300, Pavir.3NG075600, Pavir.8NG195600, Pavir.2NG640600, Pavir.6KG262000, Pavir.6NG134500, Pavir.9KG052600, Pavir.6KG118900, Pavir.1KG269600, Pavir.3NG184700, Pavir.1NG108900, Pavir.5KG498900, Pavir.2KG330400, Pavir.2KG163100

Targets with a motif in a conserved element (175):
Pavir.9KG473500 Pavir.5NG026400 Pavir.9NG763700 Pavir.4KG062300 Pavir.7NG420500 Pavir.J512900 Pavir.9NG822200 Pavir.4NG119900 Pavir.5NG562700 Pavir.9NG451100 Pavir.3KG328500 Pavir.7NG386000 Pavir.8KG146300 Pavir.2KG364500 Pavir.4KG157400 Pavir.5NG558400 Pavir.2NG196100 Pavir.7NG339300 Pavir.9KG578500 Pavir.6KG223800 Pavir.9NG648300 Pavir.9NG776800 Pavir.2KG560100 Pavir.3KG036900 Pavir.8KG287800
Pavir.J489700 Pavir.9KG497800 Pavir.3KG305500 Pavir.4KG023100 Pavir.8KG252900 Pavir.5KG481700 Pavir.4NG038900 Pavir.J221200 Pavir.8KG198600 Pavir.9NG689400 Pavir.8NG097500 Pavir.4KG277300 Pavir.1KG177500 Pavir.8KG393200 Pavir.7NG018700 Pavir.1NG038200 Pavir.6KG023500 Pavir.5KG033700 Pavir.9KG561200 Pavir.5KG696000 Pavir.4KG269000 Pavir.3NG076100 Pavir.5KG232900 Pavir.5NG608100 Pavir.5KG455700
Pavir.7KG191400 Pavir.5NG542700 Pavir.5KG381800 Pavir.5NG329600 Pavir.2KG109500 Pavir.9KG563600 Pavir.J403200 Pavir.8NG295100 Pavir.9NG353900 Pavir.2KG467300 Pavir.5KG058100 Pavir.9KG566300 Pavir.5KG042300 Pavir.1NG533300 Pavir.2KG062800 Pavir.9KG272700 Pavir.4KG153700 Pavir.6KG327200 Pavir.1NG090500 Pavir.1NG122200 Pavir.4KG206100 Pavir.J246000 Pavir.7KG061400 Pavir.8KG261600 Pavir.3KG453400
Pavir.5KG317900 Pavir.9NG644500 Pavir.2NG401200 Pavir.5KG651800 Pavir.5NG498400 Pavir.1NG075700 Pavir.3KG178500 Pavir.5KG033000 Pavir.2KG026500 Pavir.7NG050200 Pavir.J426300 Pavir.7NG158300 Pavir.5KG210900 Pavir.7NG319600 Pavir.9KG603000 Pavir.3KG095800 Pavir.7NG156900 Pavir.5NG190900 Pavir.9NG735900 Pavir.3KG153300 Pavir.4NG144500 Pavir.4NG045100 Pavir.1KG218800 Pavir.9KG084000 Pavir.6NG019600
Pavir.1NG092200 Pavir.6KG135200 Pavir.3NG079400 Pavir.2NG065600 Pavir.3NG104100 Pavir.7KG339000 Pavir.2NG368400 Pavir.1KG394400 Pavir.2KG026800 Pavir.1NG104900 Pavir.6NG295600 Pavir.5KG124300 Pavir.3NG177000 Pavir.9KG514900 Pavir.7NG248800 Pavir.1NG074500 Pavir.6NG205000 Pavir.5KG772100 Pavir.4KG372100 Pavir.7KG429800 Pavir.4NG294500 Pavir.9KG314000 Pavir.5NG054900 Pavir.9KG034200 Pavir.9NG621200
Pavir.9NG294500 Pavir.4KG194500 Pavir.1NG383000 Pavir.3KG351200 Pavir.5KG002100 Pavir.8NG356100 Pavir.J648100 Pavir.2NG518400 Pavir.1KG128800 Pavir.1NG408900 Pavir.3KG435800 Pavir.4NG052800 Pavir.2NG621000 Pavir.3NG109900 Pavir.4NG328000 Pavir.2NG252400 Pavir.3KG524300 Pavir.4KG041600 Pavir.4KG002100 Pavir.9NG487700 Pavir.1NG554500 Pavir.9NG617200 Pavir.4NG194000 Pavir.6NG349800 Pavir.4KG268900
Pavir.2NG479400 Pavir.6KG211400 Pavir.9NG363300 Pavir.9NG569600 Pavir.3KG318600 Pavir.5KG546400 Pavir.8KG094500 Pavir.9NG360500 Pavir.4KG045100 Pavir.9NG787800 Pavir.5KG170000 Pavir.1KG540900 Pavir.8NG350400 Pavir.2KG534000 Pavir.8KG177500 Pavir.3KG147900 Pavir.1NG554400 Pavir.7NG431500 Pavir.9KG299900 Pavir.6NG311300 Pavir.J693500 Pavir.7NG319500 Pavir.6KG009000 Pavir.3KG277600 Pavir.9NG604500

Regulon: Pavir.2NG372000 targets
